Pathway: RNA degradation - Arcobacter roscoffensis
KEGG pathway aros03018
Organism: Arcobacter roscoffensis (Prokaryotes > Bacteria > Campylobacterota > Arcobacter)
Derived from the reference map by orthology, which does not show that the pathway is active here.
Class: Genetic Information Processing > Folding, sorting and degradation

Genes
* NJU99_07900: RNA pyrophosphohydrolase [K08311; EC 3.6.1.-]
* eno (NJU99_14230): phosphopyruvate hydratase [K01689; EC 4.2.1.11]
* NJU99_07965: polyribonucleotide nucleotidyltransferase [K00962; EC 2.7.7.8]
* NJU99_08750: DEAD/DEAH box helicase [K11927; EC 5.6.2.7]
* NJU99_13245: ribonuclease R [K12573; EC 3.1.13.1]
* NJU99_00420: DEAD/DEAH box helicase [K05592; EC 5.6.2.7]
* recQ (NJU99_12905): DNA helicase RecQ [K03654; EC 5.6.2.4]
* rho (NJU99_13005): transcription termination factor Rho [K03628]
* rny (NJU99_10040): ribonuclease Y [K18682; EC 3.1.-.-]
* NJU99_00505: ribonuclease J [K12574; EC 3.1.-.-]
* dnaK (NJU99_13975): molecular chaperone DnaK [K04043]
* groL (NJU99_02980): chaperonin GroEL [K04077; EC 5.6.1.7]
* ppk2 (NJU99_11580): polyphosphate kinase 2 [K22468; EC 2.7.4.34]
* ppk2 (NJU99_11585): polyphosphate kinase 2 [K22468; EC 2.7.4.34]
